L-methionine degradation II

Organism: Zea mays CML333
Source: MaizeGDB_E2P2_CML333 E2P2 pathway table (computationally predicted pathway/genome database)

Reactions in order:
1. L-methionine => methanethiol + (Z)-2-aminobutenoate + H+ (RXN-14301)
   no enzyme is linked to this step in the database
2. (Z)-2-aminobutenoate => 2-iminobutanoate (RXN-15121; spontaneous)
3. 2-iminobutanoate + H2O => 2-oxobutanoate + ammonium (EC 3.5.99.10; RXN-15123; spontaneous)
   enzyme: 2-iminobutanoate/2-iminopropanoate deaminase, encoded by Zm00026ab326540

Genes (1): Zm00026ab326540

Identifier: PWY-701
Pathway class: L-methionine Degradation
Linked pathways: 2-oxobutanoate -> 2-oxobutanoate degradation I
Evidence in the reference record: computational

Summary (from the reference record of this pathway):
Methionine can be catabolized by three
